A KEGG organism pathway
Organism: Manduca sexta (tobacco hornworm) (Eukaryotes > Animals > Insects > Lepidoptera)
Projected from a reference pathway through KEGG orthologs, so not all of it need apply to this organism.

## Interactions and regulation (reference wiring, genes placed by orthology)
Key: -> activation, -| inhibition, => induced expression, =| repressed expression, --- binding, -+- dissociation, ..> indirect effect, -/- lost interaction, ... state change.
Noki -| Egfr
Egfr -> Shc; dos
Shc -> Sos
Sos -> Ras85D
Ras85D -> raf
raf --- 14-3-3zeta
raf phosphorylates Dsor1
Dsor1 phosphorylates rl
rl -| cic; Gro/115442727 [GRO]; aop (phosphorylation)
rl phosphorylates pnt
pnt => pros
Gro/115442727 [GRO] =| tll; hkb
cic =| tll; hkb
aop =| pros; 115440234 [LZ]
115440234 [LZ] => pros
vap -| Ras85D
115444096 [KRN] -> Egfr
sev -> 119191275 [GRB2]/115440757 [GRB2]/119192575 [GRB2]; dos; csw/115447264 [PTPN11]
119191275 [GRB2]/115440757 [GRB2]/119192575 [GRB2] -> dos; Sos
csw/115447264 [PTPN11] -> 119191275 [GRB2]/115440757 [GRB2]/119192575 [GRB2]; dos
sty -| 119191275 [GRB2]/115440757 [GRB2]/119192575 [GRB2]
sty -> RasGAP1
RasGAP1 -| Ras85D
mts dephosphorylates ksr and raf
ksr --- 14-3-3zeta
PTP-ER -| rl (dephosphorylation)
msk -> rl
edl -| pnt; aop
emb -| aop
115450823 [SIAH1]/115442590 [SIAH1]/115440726 [SIAH1] --- ebi
115450823 [SIAH1]/115442590 [SIAH1]/115440726 [SIAH1] -> eff
eff -| 115445130 [TTK] (ubiquitination)
115445130 [TTK] =| 115440234 [LZ]
Src42A phosphorylates Dok
Dok -> Shark
Shark ..> msn
msn phosphorylates slpr and Tak1
msn --- 115451152 [TRAF6]/119190168 [TRAF6]
115451152 [TRAF6]/119190168 [TRAF6] --- Tak1
Tak1 phosphorylates hep and Mkk4/119191732 [MAP2K4]
Mkk4/119191732 [MAP2K4] phosphorylates bsk
bsk phosphorylates Jra
bsk -| aop (phosphorylation)
aop =| dpp; chic
Jra --- 115449120 [FOSLN]/119189148 [FOSLN]
hep phosphorylates bsk
slpr phosphorylates hep
Src64B phosphorylates Dok
Btk29A phosphorylates Dok
115452403 [RREB1] -| the complex of Jra + 115449120 [FOSLN]/119189148 [FOSLN]
the complex of Jra + 115449120 [FOSLN]/119189148 [FOSLN] => dpp; chic
raw -| the complex of Jra + 115449120 [FOSLN]/119189148 [FOSLN]
wgn -> 115451152 [TRAF6]/119190168 [TRAF6]
Rac1 group (Rac1, RhoL, Mtl, 119192236 [RAC1]) -> msn; slpr
alph -| slpr; Tak1 (dephosphorylation)
Cka --- bsk; hep; Jra; 115449120 [FOSLN]/119189148 [FOSLN]
CYLD -> 115451152 [TRAF6]/119190168 [TRAF6]
Tab2 --- 115451152 [TRAF6]/119190168 [TRAF6]; Tak1
Mekk1/115442227 [MAP3K4] phosphorylates lic
lic phosphorylates P38mapk
P38mapk phosphorylates Atf-2/115453723 [ATF2] and Mef2
P38mapk => bi (indirect effect)
Atf-2/115453723 [ATF2] => Duox
Mef2 => Sod2
Ask1 phosphorylates lic
Tak1 phosphorylates lic
slpr phosphorylates lic
dpp -> tkv
tkv ..> P38mapk

## Genes
115455819: torso-like protein [K12377]
tsl (115456341): torso-like protein isoform X3 [K12377]
aos (115446336): protein giant-lens [K02104]
115444096: pro-epidermal growth factor-like [K16691]
Egfr (115455774): epidermal growth factor receptor isoform X1 [K04361; EC 2.7.10.1]
Noki (115448086): leucine-rich repeat-containing protein 24 [K20230]
sev (115442654): proto-oncogene tyrosine-protein kinase ROS isoform X1 [K05088; EC 2.7.10.1]
Shc (115441692): SHC-transforming protein 1 isoform X1 [K06279]
119191275: growth factor receptor-bound protein 2 [K04364]
115440757: growth factor receptor-bound protein 2 [K04364]
119192575: growth factor receptor-bound protein 2-like [K04364]
dos (115442879): uncharacterized protein LOC115442879 [K20231]
csw (115455205): tyrosine-protein phosphatase non-receptor type 11 [K07293; EC 3.1.3.48]
115447264: tyrosine-protein phosphatase corkscrew isoform X1 [K07293; EC 3.1.3.48]
Sos (115456170): protein son of sevenless isoform X1 [K03099]
sty (115442151): protein sprouty [K17383]
Ras85D (115444766): GTPase HRas [K07827]
vap (115440099): ras GTPase-activating protein 1 [K04352]
RasGAP1 (115445540): GTPase-activating protein [K12380]
raf (115448399): raf homolog serine/threonine-protein kinase Raf [K04365; EC 2.7.11.1]
14-3-3zeta (115444953): 14-3-3 protein zeta isoform X1 [K16197]
mts (115441921): serine/threonine-protein phosphatase 2A catalytic subunit beta isoform [K04382; EC 3.1.3.16]
ksr (115446565): kinase suppressor of Ras 2 isoform X1 [K18529; EC 2.7.11.1]
Dsor1 (115446913): dual specificity mitogen-activated protein kinase kinase dSOR1 isoform X1 [K04368; EC 2.7.12.2]
rl (115442325): mitogen-activated protein kinase 1 [K04371; EC 2.7.11.24]
PTP-ER (115456242): uncharacterized protein LOC115456242 isoform X1 [K20220; EC 3.1.3.48]
msk (115439914): importin-7 isoform X1 [K20223]
cic (115442199): uncharacterized protein LOC115442199 isoform X1 [K20225]
tll (115445605): nuclear receptor subfamily 2 group E member 1 [K08545]
Gro (115440075): protein groucho isoform X1 [K04497]
115442727: protein groucho isoform X1 [K04497]
hkb (115452109): Krueppel-like factor 13 [K12379]
pnt (115443427): transforming protein p54/c-ets-1 isoform X1 [K02678]
aop (115442628): ets DNA-binding protein pokkuri [K03211]
edl (115447041): ets DNA-binding protein pokkuri [K20232]
emb (115448075): exportin-1 [K14290]
115445130: protein tramtrack, beta isoform isoform X1 [K09237]
115450823: E3 ubiquitin-protein ligase siah2 isoform X1 [K04506; EC 2.3.2.27]
115442590: E3 ubiquitin-protein ligase SIAH1A-like [K04506; EC 2.3.2.27]
115440726: E3 ubiquitin-protein ligase SIAH1 [K04506; EC 2.3.2.27]
ebi (115445095): F-box-like/WD repeat-containing protein TBL1XR1 isoform X1 [K04508]
eff (115440586): ubiquitin-conjugating enzyme E2-17 kDa [K06689; EC 2.3.2.23]
115440234: runt-related transcription factor 3 [K20214]
pros (115449919): homeobox protein prospero isoform X1 [K20211]
wgn (115443949): tumor necrosis factor receptor superfamily member wengen [K16679]
Dok (115440746): uncharacterized protein LOC115440746 [K20234]
Src42A (115447769): uncharacterized protein LOC115447769 isoform X1 [K08892; EC 2.7.10.2]
Src64B (115443804): tyrosine-protein kinase Src64B isoform X1 [K05704; EC 2.7.10.2]
Btk29A (115442620): tyrosine-protein kinase Btk29A isoform X1 [K07364; EC 2.7.10.2]
Shark (115443765): tyrosine-protein kinase Shark isoform X1 [K17512; EC 2.7.10.2]
msn (115445770): serine/threonine-protein kinase mig-15 isoform X1 [K08840; EC 2.7.11.1]
119192236: ras-related C3 botulinum toxin substrate 1-like [K04392]
Rac1 (115442786): ras-related protein Rac1 [K04392]
RhoL (115445106): ras-like GTP-binding protein RhoL [K04392]
Mtl (115445578): ras-related C3 botulinum toxin substrate 1 [K04392]
115451152: TNF receptor-associated factor 6 isoform X1 [K03175; EC 2.3.2.27]
119190168: LOW QUALITY PROTEIN: TNF receptor-associated factor 6-like [K03175; EC 2.3.2.27]
CYLD (115448270): ubiquitin carboxyl-terminal hydrolase CYLD isoform X1 [K08601; EC 3.4.19.12]
Tab2 (115443839): inner centromere protein A [K04404]
slpr (115451390): mitogen-activated protein kinase kinase kinase 11 isoform X1 [K04417; EC 2.7.11.25]
Tak1 (115440218): mitogen-activated protein kinase kinase kinase 7 [K04427; EC 2.7.11.25]
alph (115453126): protein phosphatase 1A [K04461; EC 3.1.3.16]
hep (115455022): LOW QUALITY PROTEIN: serine/threonine-protein kinase dst3 [K04431; EC 2.7.12.2]
119191732: dual specificity mitogen-activated protein kinase kinase 4-like [K04430; EC 2.7.12.2]
Mkk4 (115440402): dual specificity mitogen-activated protein kinase kinase 4 [K04430; EC 2.7.12.2]
bsk (115444202): stress-activated protein kinase JNK isoform X1 [K04440; EC 2.7.11.24]
Cka (115453160): striatin isoform X1 [K17608]
Jra (115452083): transcription factor jun-D [K04448]
115449120: transcription factor kayak isoform X1 [K09031]
119189148: LOW QUALITY PROTEIN: transcription factor kayak-like [K09031]
115452403: ras-responsive element-binding protein 1-like [K20210]
raw (115445777): uncharacterized protein LOC115445777 isoform X1 [K20235]
dpp (115440434): protein decapentaplegic isoform X1 [K04662]
chic (115449698): profilin [K05759]
tkv (115444194): bone morphogenetic protein receptor type-1B isoform X1 [K13578; EC 2.7.11.30]
Mekk1 (119189991): mitogen-activated protein kinase kinase kinase 4-like isoform X1 [K04428; EC 2.7.11.25]
115442227: mitogen-activated protein kinase kinase kinase 4 [K04428; EC 2.7.11.25]
Ask1 (115443887): LOW QUALITY PROTEIN: mitogen-activated protein kinase kinase kinase 15 [K04426; EC 2.7.11.25]
lic (115446465): dual specificity mitogen-activated protein kinase kinase 6 [K04432; EC 2.7.12.2]
P38mapk (115448643): mitogen-activated protein kinase p38b isoform X1 [K04441; EC 2.7.11.24]
115453723: uncharacterized protein LOC115453723 isoform X1 [K04450]
Atf-2 (119189720): uncharacterized protein LOC119189720 [K04450]
Duox (115447638): dual oxidase isoform X1 [K13411; EC 1.6.3.1, 1.11.1.-]
bi (115447471): LOW QUALITY PROTEIN: optomotor-blind protein [K10176]
Mef2 (115441261): myocyte-specific enhancer factor 2 isoform X1 [K09260]
Sod2 (115441900): superoxide dismutase [Mn], mitochondrial isoform X1 [K04564; EC 1.15.1.1]

This pathway is MAPK signaling pathway - fly - Manduca sexta (tobacco hornworm).
KEGG pathway msex04013
Class: Environmental Information Processing > Signal transduction
